Organism: Coxiella burnetii RSA 493. Proteins placed by automatic annotation (unreviewed entries).

Sub-pathway: malonyl-CoA from acetyl-CoA
Step 1 of 1: biotin carboxylase (EC 6.3.4.14). Genes: accC (CBU_1726, Q83AZ9)
  N(6)-biotinyl-L-lysyl-[protein] + hydrogencarbonate + ATP = N(6)-carboxybiotinyl-L-lysyl-[protein] + ADP + phosphate + H(+) [RHEA:13501]

Pathway: malonyl-CoA biosynthesis (lipid metabolism) in Coxiella burnetii RSA 493.
